Coenzyme metabolism > coenzyme A biosynthesis > phosphopantothenoylcysteine synthetase
Acer truncatum, MapMan bin assignment (PLAZA 5.0)

Identifier: 7.4.3
Parent bin: Coenzyme metabolism > coenzyme A biosynthesis

Genes assigned to this bin (4):
Atru.chr13.1301, Atru.chr13.1300, Atru.chr1.2069, Atru.chr4.493
